A KEGG organism pathway
Organism: Rhodococcus sp. 008 (Prokaryotes > Bacteria > Actinomycetota > Rhodococcus)
Genes are placed on KEGG's reference pathway by orthology. The organism may not use every step.

Reactions
* L-Tyrosine <=> 3-(4-Hydroxyphenyl)pyruvate. L-Tyrosine + 2-Oxoglutarate <=> 3-(4-Hydroxyphenyl)pyruvate + L-Glutamate (R00734, EC 2.6.1.1, 2.6.1.9). Catalysed by aspartate aminotransferase: AOT96_12105; histidinol-phosphate aminotransferase: AOT96_05655, AOT96_12135, AOT96_27175, AOT96_28350.
* Prephenate => 3-(4-Hydroxyphenyl)pyruvate. Prephenate + NAD+ <=> 3-(4-Hydroxyphenyl)pyruvate + CO2 + NADH + H+ (R01728, EC 1.3.1.12). Catalysed by prephenate dehydrogenase: AOT96_12230.

The pathway described above: Novobiocin biosynthesis - Rhodococcus sp. 008
KEGG pathway rhod00401
Class: Metabolism > Biosynthesis of other secondary metabolites
